N(7)-methylguanine-tRNA biosynthesis in Aminipila luticellarii

Class: tRNA modification. Proteins placed by automatic annotation (unreviewed entries).

Member: tRNA (guanine(46)-N(7))-methyltransferase (EC 2.1.1.33). Genes: trmB (EQM06_01930, A0A410PT68)
  guanosine(46) in tRNA + S-adenosyl-L-methionine = N(7)-methylguanosine(46) in tRNA + S-adenosyl-L-homocysteine [RHEA:42708]
